Organism: Linum usitatissimum. PlantSEED functional roles with their genes and reactions; genes were assigned by protein similarity to curated Arabidopsis enzymes.

Mitochondrial pyruvate carrier (TC 2.A.105)
  genes: Lus10038250, Lus10025851
  Pyruvate [outside] + H+ [outside] <=> Pyruvate [inside] + H+ [inside]

PlantSEED subsystem: Carboxylate transport.
Class: Central Carbon; Transport